Organism: Ananas comosus
Source: MapMan bin assignment (PLAZA 5.0)

Genes assigned to this bin (4):
Aco000115, LOC109703461, LOC109707125, LOC109707243

MapMan bin: Cytoskeleton organisation > microtubular network > microtubule dynamics > microtubule (MT) plus-end-tracking > MT plus-end-tracking protein (SPR1)
Identifier: 20.1.5.1.3
Parent bin: Cytoskeleton organisation > microtubular network > microtubule dynamics > microtubule (MT) plus-end-tracking
